Malonyl-CoA biosynthesis in Mediterraneibacter butyricigenes

Class: Lipid metabolism. Proteins placed by automatic annotation (unreviewed entries).

Sub-pathway: malonyl-CoA from acetyl-CoA
Step 1 of 1: biotin carboxylase (EC 6.3.4.14). Genes: accC (KGMB01110_26470, A0A391P365)
  N(6)-biotinyl-L-lysyl-[protein] + hydrogencarbonate + ATP = N(6)-carboxybiotinyl-L-lysyl-[protein] + ADP + phosphate + H(+) [RHEA:13501]
Step 1 of 1: acetyl-CoA carboxytransferase (EC 2.1.3.15). Genes: accA (KGMB01110_26480, A0A391PM81)
  N(6)-carboxybiotinyl-L-lysyl-[protein] + acetyl-CoA = N(6)-biotinyl-L-lysyl-[protein] + malonyl-CoA [RHEA:54728]
